One subsystem of AGORA2 Clostridium innocuum I46, a genome-scale metabolic model of Clostridium innocuum I46, version 2.01: 16 reactions and 14 genes.

reaction | equation | compartment | EC | gene rule | PMID
L-aspartate oxidase | L-aspartate + Water + O2 → Hydrogen peroxide + Ammonium + Oxaloacetate | cytosol | 1.4.3.16 | Clostridium_innocuum_I46__.RAST.CDS.3310 | -
L-aspartate oxidase | L-aspartate + Fumarate → proton + Iminoaspartate + Succinate | cytosol | 1.4.3.16 | - | -
quinolinate synthase | Dihydroxyacetone phosphate + Iminoaspartate → 2 Water + hydrogenphosphate + quinolinate(2-) | cytosol | 4.1.99.- | Clostridium_innocuum_I46__.RAST.CDS.3311 | -
Nicotinate-Nucleotide Diphosphorylase (Carboxylating) | 2 proton + 5-Phospho-alpha-D-ribose 1-diphosphate + quinolinate(2-) → Carbon dioxide + Nicotinate D-ribonucleotide + Diphosphate | cytosol | 2.4.2.19 | Clostridium_innocuum_I46__.RAST.CDS.3309 | -
Nicotinate-Nucleotide Adenylyltransferase | ATP + proton + Nicotinate D-ribonucleotide → Deamino-NAD+ + Diphosphate | cytosol | 2.7.7.1, 2.7.7.18 | Clostridium_innocuum_I46__.RAST.CDS.1253 | -
NAD synthase (nh3) | ATP + Deamino-NAD+ + Ammonium → AMP + proton + Nicotinamide adenine dinucleotide + Diphosphate | cytosol | 6.3.1.5, 6.3.5.1 | Clostridium_innocuum_I46__.RAST.CDS.1949 or Clostridium_innocuum_I46__.RAST.CDS.1894 | -
NAD Synthase (Glutamine-Hydrolysing) | ATP + Deamino-NAD+ + L-glutamine + Water → AMP + L-glutamate + proton + Nicotinamide adenine dinucleotide + Diphosphate | cytosol | 6.3.5.1 | Clostridium_innocuum_I46__.RAST.CDS.1949 or Clostridium_innocuum_I46__.RAST.CDS.1894 | -
Nicotinate-nucleotide dimethylbenzimidazole phosphoribosyltransferase | 5,6-Dimethylbenzimidazole + Nicotinate D-ribonucleotide → N1-(5-Phospho-alpha-D-ribosyl)-5,6-dimethylbenzimidazole + proton + Nicotinate | cytosol | 2.4.2.21 | - | -
NAPRTase | proton + Nicotinate + 5-Phospho-alpha-D-ribose 1-diphosphate → Nicotinate D-ribonucleotide + Diphosphate | cytosol | 2.4.2.11 | Clostridium_innocuum_I46__.RAST.CDS.1625 | -
Nicotinate D-Ribonucleotide Phosphohydrolase | Water + Nicotinate D-ribonucleotide → Nicotinate D-ribonucleoside + hydrogenphosphate | cytosol | 3.1.3.-, 3.1.3.5 | Clostridium_innocuum_I46__.RAST.CDS.1084 | -
nucleotide phosphatase | proton + Nicotinate + alpha-D-Ribose 1-phosphate ⇌ Nicotinate D-ribonucleoside + hydrogenphosphate | cytosol | 2.4.2.1 | Clostridium_innocuum_I46__.RAST.CDS.160 or Clostridium_innocuum_I46__.RAST.CDS.4589 or Clostridium_innocuum_I46__.RAST.CDS.2237 or Clostridium_innocuum_I46__.RAST.CDS.4060 | -
L-aspartate oxidase | L-aspartate + O2 → Hydrogen peroxide + proton + Iminoaspartate | cytosol | 1.4.3.16 | Clostridium_innocuum_I46__.RAST.CDS.3310 | -
NAD Kinase | ATP + Nicotinamide adenine dinucleotide → ADP + proton + Nicotinamide adenine dinucleotide phosphate | cytosol | 2.7.1.23 | Clostridium_innocuum_I46__.RAST.CDS.3479 | -
NAD kinase (dTTP) | dTTP + Nicotinamide adenine dinucleotide → dTDP + proton + Nicotinamide adenine dinucleotide phosphate | cytosol | 2.7.1.23 | Clostridium_innocuum_I46__.RAST.CDS.3479 | -
Purine-Nucleoside Phosphorylase | hydrogenphosphate + N-Ribosylnicotinamide ⇌ proton + Nicotinamide + alpha-D-Ribose 1-phosphate | cytosol | 2.4.2.-, 2.4.2.1 | Clostridium_innocuum_I46__.RAST.CDS.4060 or Clostridium_innocuum_I46__.RAST.CDS.2237 or Clostridium_innocuum_I46__.RAST.CDS.4589 or Clostridium_innocuum_I46__.RAST.CDS.160 | -
nicotinamidase | Water + Nicotinamide → Nicotinate + Ammonium | cytosol | 3.5.1.19 | Clostridium_innocuum_I46__.RAST.CDS.1626 | -

Subsystem: NAD metabolism